EMBL GEMs Aliterella atlantica CENA595: Reactions with no subsystem
Organism: Aliterella atlantica CENA595
13 reactions and 9 genes.

reaction | equation | compartment | EC | gene rule | PMID
ALAD_syn: L-alanine dehydrogenase | H+ + NADH + Ammonium + Pyruvate → L-Alanine + H2O + NAD+ | cytosol | 1.4.1.1 | WP_045055843.1 | -
Growth: Biomass reaction | 0.000215957 10-Formyltetrahydrofolate + 0.497466 L-Alanine + 0.000215957 S-Adenosyl-L-methionine + 0.286451 L-Arginine + 0.233442 L-Asparagine + 0.233442 L-Aspartate + 52.4155 ATP + 0.00504062 Calcium + 0.00504062 Chloride + 0.000557809 CoA + 9.68419e-05 Co2+ + 0.129292 CTP + 0.000686609 Cu2+ + 0.0886878 L-Cysteine + 0.0253397 DATP + 0.0261638 DCTP + 0.0261638 DGTP + 0.0253397 DTTP + 0.000215957 FAD + 0.00650293 Fe2+ + 0.00756142 Fe3+ + 0.254849 L-Glutamine + 0.254849 L-Glutamate + 0.59329 Glycine + 0.208303 GTP + 47.0666 H2O + 0.0917461 L-Histidine + 0.281354 L-Isoleucine + 0.189029 Potassium + 0.436303 L-Leucine + 0.332324 L-Lysine + 0.148832 L-Methionine + 0.00840103 Magnesium + 0.000215957 5,10-Methylenetetrahydrofolate + 0.000669178 Mn2+ + 9.68419e-05 Menaquinol 8 + 0.00177318 NAD+ + 0.000432883 NADP+ + 0.179414 L-Phenylalanine + 0.214074 L-Proline + 0.000215957 Pyridoxal 5'-phosphate + 0.000215957 Riboflavin + 0.208977 L-Serine + 0.004201 Sulfate + 0.000215957 5,6,7,8-Tetrahydrofolate + 0.000215957 Thiamine diphosphate + 0.245675 L-Threonine + 0.0550478 L-Tryptophan + 0.133541 L-Tyrosine + 0.0968419 Undecaprenyl-diphospho-N-acetylmuramoyl-(N-acetylglucosamine)-L-ala-D-glu-meso-2,6-diaminopimeloyl-D-ala-D-ala + 0.139553 UTP + 0.409798 L-Valine + 0.000330231 Zinc → 52.2462 ADP + 52.2462 H+ + 52.242 Phosphate + 0.749462 Diphosphate | cytosol | - | - | -
CYSTAi: Cysteine transaminase irreversible | L-Glutamate + Mercaptopyruvate → 2-Oxoglutarate + L-Cysteine | cytosol | 2.6.1.3 | - | -
CYSLY3: Cysteine lyase (nadph) | L-Cysteine + H+ + NADPH → L-Alanine + Hydrogen sulfide + NADP+ | cytosol | - | WP_082065276.1 | -
FLDO: NAD(P)H-flavin oxidoreductase | Reduced FMN + NADP+ → FMN + H+ + NADPH | cytosol | 1.5.1.39 | WP_045054393.1 | -
FTR: Ferredoxin thioredoxin reductase | 2 H+ + Oxidized thioredoxin + 2 Reduced ferredoxin → Reduced thioredoxin + 2 Oxidized ferredoxin | cytosol | 1.8.7.2 | WP_045053117.1 | -
GRXR: Glutaredoxin reductase | Glutaredoxin (oxidized) + 2 Reduced glutathione → Glutaredoxin (reduced) + Oxidized glutathione | cytosol | 1.8.4.2 | WP_045054422.1 or WP_045054436.1 | -
HACD1_2: 3 hydroxyacyl CoA dehydrogenase  acetoacetyl CoA | Acetoacetyl-CoA + H+ + NADH ⇌ NAD+ + S 3 Hydroxybutyryl CoA | cytosol | - | WP_045055909.1 | -
ECOAH1_2: 3 hydroxyacyl CoA dehydratase  3 hydroxybutanoyl CoA | S 3 Hydroxybutyryl CoA ⇌ Crotonoyl-CoA + H2O | cytosol | - | - | -
HHDDI_1: 2-hydroxyhepta-2,4-diene-1,7-dioate isomerase | 2-Hydroxyhepta-2-4-dienedioate ⇌ 2-Oxohept-3-ene-1,7-dioate | cytosol | - | - | -
KARA1i: Acetohydroxy acid isomeroreductase | (S)-2-Acetolactate + H+ + NADPH → (R)-2,3-Dihydroxy-3-methylbutanoate + NADP+ | cytosol | 1.1.1.86 | WP_045055054.1 | -
NCTPPRT: Nicotinate phosphoribosyltransferase | Nicotinate D-ribonucleotide + Diphosphate ⇌ H+ + Nicotinate + 5-Phospho-alpha-D-ribose 1-diphosphate | cytosol | - | WP_045056908.1 | -
SDPTAi: Succinyldiaminopimelate transaminase | L-Glutamate + N-Succinyl-2-L-amino-6-oxoheptanedioate → 2-Oxoglutarate + N-Succinyl-LL-2,6-diaminoheptanedioate | cytosol | 2.6.1.17 | - | -

Genes: WP_045055843.1, WP_082065276.1, WP_045054393.1, WP_045053117.1, WP_045054422.1, WP_045054436.1, WP_045055909.1, WP_045055054.1, WP_045056908.1